1,2-propanediol degradation in Anaerobacillus alkaliphilus

Class: Polyol metabolism. Proteins placed by automatic annotation (unreviewed entries).

Member: phosphate propanoyltransferase (EC 2.3.1.222). Genes: pduL (DS745_01970, A0A4Q0VYB6)
  propanoyl-CoA + phosphate = propanoyl phosphate + CoA [RHEA:28046]
